Membrane Lipid Metabolism in Alkalispirochaeta odontotermitis JC202
Subsystem of EMBL GEMs Alkalispirochaeta odontotermitis JC202, a genome-scale metabolic model of Alkalispirochaeta odontotermitis JC202. It holds 51 reactions and 18 genes.
The model file names no subsystems; reactions are grouped by the subsystem or pathway that their identifiers have in BiGG, VMH, KEGG or MetaCyc, so a group may be only a fragment of its pathway.

1. Acyl-CoA dehydrogenase (butanoyl-CoA), EC 1.3.99.3
   Butanoyl-CoA + FAD <-> Crotonoyl-CoA + FADH2  (cytosol)
   Genes: WP_037560361.1 or WP_037562023.1 or WP_037564747.1

2. 3-hydroxyacyl-CoA dehydratase (3-hydroxybutanoyl-CoA), EC 4.2.1.55
   (S)-3-Hydroxybutanoyl-CoA <-> Crotonoyl-CoA + H2O  (cytosol)
   Genes: WP_037560830.1 or WP_037564765.1 or WP_081949743.1

3. Acyl-CoA dehydrogenase (hexanoyl-CoA), EC 1.3.99.3
   FAD + Hexanoyl-CoA (n-C6:0CoA) <-> FADH2 + Trans-Hex-2-enoyl-CoA  (cytosol)
   Genes: WP_037560361.1 or WP_037562023.1 or WP_037564747.1

4. 3-hydroxyacyl-CoA dehydratase (3-hydroxyhexanoyl-CoA), EC 4.2.1.74
   (S)-3-Hydroxyhexanoyl-CoA <-> H2O + Trans-Hex-2-enoyl-CoA  (cytosol)
   Genes: WP_037560830.1 or WP_037564765.1 or WP_081949743.1

5. Acyl-CoA dehydrogenase (octanoyl-CoA), EC 1.3.99.3
   FAD + Octanoyl-CoA (n-C8:0CoA) <-> FADH2 + Trans-Oct-2-enoyl-CoA  (cytosol)
   Genes: WP_037560361.1 or WP_037562023.1

6. 3-hydroxyacyl-CoA dehydratase (3-hydroxyoctanoyl-CoA), EC 4.2.1.74
   (S)-3-Hydroxyoctanoyl-CoA <-> H2O + Trans-Oct-2-enoyl-CoA  (cytosol)
   Genes: WP_037560830.1 or WP_037564765.1 or WP_081949743.1

7. Acyl-CoA dehydrogenase (dodecanoyl-CoA), EC 1.3.99.3
   Dodecanoyl-CoA (n-C12:0CoA) + FAD -> Trans-Dodec-2-enoyl-CoA + FADH2  (cytosol)
   Genes: WP_037560361.1 or WP_037562023.1

8. 3-hydroxyacyl-CoA dehydratase (3-hydroxydodecanoyl-CoA), EC 4.2.1.74
   (S)-3-Hydroxydodecanoyl-CoA <-> Trans-Dodec-2-enoyl-CoA + H2O  (cytosol)
   Genes: WP_037560830.1 or WP_037564765.1 or WP_081949743.1

9. Acyl-CoA dehydrogenase (tetradecanoyl-CoA), EC 1.3.99.3
   FAD + Tetradecanoyl-CoA (n-C14:0CoA) <-> FADH2 + Trans-Tetradec-2-enoyl-CoA  (cytosol)
   Genes: WP_037560361.1 or WP_037562023.1

10. 3-cis-2-trans-enoyl-CoA isomerase, EC 5.3.3.8
   Tetradecenoyl-CoA (n-C14:1CoA) <-> Trans-Tetradec-2-enoyl-CoA  (cytosol)
   Genes: WP_037560830.1 or WP_037564765.1 or WP_052079754.1 or WP_081949743.1

11. 3-hydroxyacyl-CoA dehydratase (3-hydroxytetradecanoyl-CoA), EC 4.2.1.74
   (S)-3-Hydroxytetradecanoyl-CoA <-> H2O + Trans-Tetradec-2-enoyl-CoA  (cytosol)
   Genes: WP_037560830.1 or WP_037564765.1 or WP_081949743.1

12. Acyl-CoA dehydrogenase (octadecanoyl-CoA)
   FAD + Stearoyl-CoA (n-C18:0CoA) <-> FADH2 + Trans-Octadec-2-enoyl-CoA  (cytosol)
   Genes: WP_037560361.1 or WP_037562023.1

13. 3-cis-2-trans-enoyl-CoA isomerase, EC 5.3.3.8
   Octadecenoyl-CoA (n-C18:1CoA) <-> Trans-Octadec-2-enoyl-CoA  (cytosol)
   Genes: WP_037560830.1 or WP_037564765.1 or WP_052079754.1 or WP_081949743.1

14. 3-hydroxyacyl-CoA dehydratase (3-hydroxyoctadecanoyl-CoA), EC 4.2.1.134
   (S)-3-Hydroxyoctadecanoyl-CoA <-> H2O + Trans-Octadec-2-enoyl-CoA  (cytosol)
   Genes: WP_037560830.1 or WP_037564765.1 or WP_081949743.1

15. 3-cis-2-trans-enoyl-CoA isomerase, EC 5.3.3.8
   Hexadecenoyl-CoA (n-C16:1CoA) <-> Trans-Hexadec-2-enoyl-CoA  (cytosol)
   Genes: WP_037560830.1 or WP_037564765.1 or WP_052079754.1 or WP_081949743.1

16. Acyl-CoA dehydrogenase (hexadecanoyl-CoA), EC 1.3.99.3
   FAD + Palmitoyl-CoA (n-C16:0CoA) <-> FADH2 + Trans-Hexadec-2-enoyl-CoA  (cytosol)
   Genes: WP_037560361.1 or WP_037562023.1

17. 3-hydroxyacyl-CoA dehydratase (3-hydroxyhexadecanoyl-CoA), EC 4.2.1.74
   (S)-3-Hydroxyhexadecanoyl-CoA <-> H2O + Trans-Hexadec-2-enoyl-CoA  (cytosol)
   Genes: WP_037560830.1 or WP_037564765.1 or WP_081949743.1

18. Acetyl-CoA C-acetyltransferase, EC 2.3.1.9
   2 Acetyl-CoA <-> Acetoacetyl-CoA + CoA  (cytosol)
   Genes: WP_037560489.1 or WP_037561434.1 or WP_037564741.1 or WP_037564744.1 or WP_037565055.1

19. 3-hydroxyacyl-CoA dehydrogenase (acetoacetyl-CoA), EC 1.1.1.35
   Acetoacetyl-CoA + H+ + NADH <-> (S)-3-Hydroxybutanoyl-CoA + NAD+  (cytosol)
   Genes: WP_037561320.1

20. 3-hydroxyacyl-CoA dehydrogenase (acetoacetyl-CoA), EC 1.1.1.35
   (S)-3-Hydroxybutanoyl-CoA + NAD+ -> Acetoacetyl-CoA + H+ + NADH  (cytosol)
   Genes: WP_052079754.1

21. 3-ketoacyl-CoA thiolase, EC 2.3.1.9
   Acetoacetyl-CoA + CoA -> 2 Acetyl-CoA  (cytosol)
   Genes: WP_037564741.1

22. Acetyl-CoA C-acyltransferase (butanoyl-CoA) (r), EC 2.3.1.9
   Acetyl-CoA + Butanoyl-CoA <-> 3-Oxohexanoyl-CoA + CoA  (cytosol)
   Genes: WP_037561434.1 or WP_037564741.1

23. 3-hydroxyacyl-CoA dehydrogenase (3-oxohexanoyl-CoA), EC 1.1.1.35
   3-Oxohexanoyl-CoA + H+ + NADH <-> (S)-3-Hydroxyhexanoyl-CoA + NAD+  (cytosol)
   Genes: WP_037561320.1 or WP_037561432.1

24. 3-hydroxyacyl-CoA dehydrogenase (3-oxohexanoyl-CoA), EC 1.1.1.35
   (S)-3-Hydroxyhexanoyl-CoA + NAD+ -> 3-Oxohexanoyl-CoA + H+ + NADH  (cytosol)
   Genes: WP_052079754.1

25. Acetyl-CoA C-acyltransferase (hexanoyl-CoA) (r), EC 2.3.1.9
   Acetyl-CoA + Hexanoyl-CoA (n-C6:0CoA) <-> 3-Oxooctanoyl-CoA + CoA  (cytosol)
   Genes: WP_037561434.1 or WP_037564741.1

26. 3-hydroxyacyl-CoA dehydrogenase (3-oxooctanoyl-CoA), EC 1.1.1.35
   3-Oxooctanoyl-CoA + H+ + NADH <-> (S)-3-Hydroxyoctanoyl-CoA + NAD+  (cytosol)
   Genes: WP_037561320.1 or WP_037561432.1

27. 3-hydroxyacyl-CoA dehydrogenase (3-oxooctanoyl-CoA), EC 1.1.1.35
   (S)-3-Hydroxyoctanoyl-CoA + NAD+ -> 3-Oxooctanoyl-CoA + H+ + NADH  (cytosol)
   Genes: WP_052079754.1

28. Acetyl-CoA C-acyltransferase (octanoyl-CoA) (r), EC 2.3.1.9
   Acetyl-CoA + Octanoyl-CoA (n-C8:0CoA) <-> 3-Oxodecanoyl-CoA + CoA  (cytosol)
   Genes: WP_037561434.1 or WP_037564741.1

29. 3-hydroxyacyl-CoA dehydrogenase (3-oxodecanoyl-CoA), EC 1.1.1.35
   3-Oxodecanoyl-CoA + H+ + NADH <-> (S)-3-Hydroxydecanoyl-CoA + NAD+  (cytosol)
   Genes: WP_037561320.1 or WP_037561432.1

30. 3-hydroxyacyl-CoA dehydratase (3-hydroxydecanoyl-CoA), EC 4.2.1.74
   (S)-3-Hydroxydecanoyl-CoA <-> Trans-Dec-2-enoyl-CoA + H2O  (cytosol)
   Genes: WP_037560830.1 or WP_037564765.1 or WP_081949743.1

31. Acyl-CoA dehydrogenase (decanoyl-CoA), EC 1.3.99.3
   Decanoyl-CoA (n-C10:0CoA) + FAD <-> Trans-Dec-2-enoyl-CoA + FADH2  (cytosol)
   Genes: WP_037560361.1 or WP_037562023.1

32. 3-hydroxyacyl-CoA dehydrogenase (3-oxodecanoyl-CoA), EC 1.1.1.35
   (S)-3-Hydroxydecanoyl-CoA + NAD+ -> 3-Oxodecanoyl-CoA + H+ + NADH  (cytosol)
   Genes: WP_052079754.1

33. Acetyl-CoA C-acyltransferase (dodecanoyl-CoA) (r), EC 2.3.1.9
   Acetyl-CoA + Dodecanoyl-CoA (n-C12:0CoA) <-> 3-Oxotetradecanoyl-CoA + CoA  (cytosol)
   Genes: WP_037561434.1 or WP_037564741.1

34. 3-hydroxyacyl-CoA dehydrogenase (3-oxotetradecanoyl-CoA), EC 1.1.1.35
   3-Oxotetradecanoyl-CoA + H+ + NADH <-> (S)-3-Hydroxytetradecanoyl-CoA + NAD+  (cytosol)
   Genes: WP_037561320.1 or WP_037561432.1

35. 3-hydroxyacyl-CoA dehydrogenase (3-oxotetradecanoyl-CoA), EC 1.1.1.35
   (S)-3-Hydroxytetradecanoyl-CoA + NAD+ -> 3-Oxotetradecanoyl-CoA + H+ + NADH  (cytosol)
   Genes: WP_052079754.1

36. Acetyl-CoA C-acyltransferase (tetradecanoyl-CoA) (r), EC 2.3.1.9
   Acetyl-CoA + Tetradecanoyl-CoA (n-C14:0CoA) <-> 3-Oxohexadecanoyl-CoA + CoA  (cytosol)
   Genes: WP_037561434.1 or WP_037564741.1

37. 3-hydroxyacyl-CoA dehydrogenase (3-oxohexadecanoyl-CoA), EC 1.1.1.35
   3-Oxohexadecanoyl-CoA + H+ + NADH <-> (S)-3-Hydroxyhexadecanoyl-CoA + NAD+  (cytosol)
   Genes: WP_037561320.1 or WP_037561432.1

38. 3-hydroxyacyl-CoA dehydrogenase (3-oxohexadecanoyl-CoA), EC 1.1.1.35
   (S)-3-Hydroxyhexadecanoyl-CoA + NAD+ -> 3-Oxohexadecanoyl-CoA + H+ + NADH  (cytosol)
   Genes: WP_052079754.1

39. Acetyl-CoA acyltransferase (hexadecanoyl-CoA), (r)
   3-Oxooctadecanoyl-CoA + CoA <-> Acetyl-CoA + Palmitoyl-CoA (n-C16:0CoA)  (cytosol)
   Genes: WP_037564741.1

40. Acetyl-CoA carboxylase, EC 6.4.1.2
   Acetyl-CoA + ATP + Bicarbonate -> ADP + H+ + Malonyl-CoA + Phosphate  (cytosol)

41. Malonyl-CoA-ACP transacylase, EC 2.3.1.86
   Acyl carrier protein + Malonyl-CoA <-> CoA + Malonyl-[acyl-carrier protein]  (cytosol)

42. Beta-ketoacyl-ACP synthase, EC 2.3.1.86
   Acetyl-ACP + H+ + Malonyl-[acyl-carrier protein] -> Acyl carrier protein + Acetoacetyl-ACP + CO2  (cytosol)
   Genes: WP_037564810.1 or WP_037564814.1

43. Acetyl-CoA ACP transacylase, EC 2.3.1.86
   Acyl carrier protein + Acetyl-CoA <-> Acetyl-ACP + CoA  (cytosol)
   Genes: WP_037564810.1 or WP_037564814.1

44. Beta-ketoacyl-ACP synthase (2), EC 2.3.1.180
   Acetyl-CoA + H+ + Malonyl-[acyl-carrier protein] -> Acetoacetyl-ACP + CO2 + CoA  (cytosol)
   Genes: WP_037564810.1 or WP_037564814.1

45. 3-hydroxy-myristoyl-ACP synthesis
   Dodecanoyl-ACP (n-C12:0ACP) + 2 H+ + Malonyl-[acyl-carrier protein] + NADPH -> (R)-3-Hydroxytetradecanoyl-[acyl-carrier protein] + Acyl carrier protein + CO2 + NADP+  (cytosol)
   Genes: WP_037564814.1 and WP_077067600.1

46. Malonyl-ACP decarboxylase, EC 4.1.1.87
   H+ + Malonyl-[acyl-carrier protein] -> Acetyl-ACP + CO2  (cytosol)
   Genes: WP_037564810.1 or WP_037564814.1 or WP_052079783.1

47. Acetyl-CoA C-acyltransferase (decanoyl-CoA) (r), EC 2.3.1.9
   3-Oxododecanoyl-CoA + CoA -> Acetyl-CoA + Decanoyl-CoA (n-C10:0CoA)  (cytosol)
   Genes: WP_037561434.1 or WP_037564741.1

48. 3-hydroxyacyl-CoA dehydrogenase (3-oxododecanoyl-CoA), EC 1.1.1.35
   3-Oxododecanoyl-CoA + H+ + NADH <-> (S)-3-Hydroxydodecanoyl-CoA + NAD+  (cytosol)
   Genes: WP_037561320.1 or WP_037561432.1

49. 3-hydroxyacyl-CoA dehydrogenase (3-oxododecanoyl-CoA), EC 1.1.1.35
   (S)-3-Hydroxydodecanoyl-CoA + NAD+ -> 3-Oxododecanoyl-CoA + H+ + NADH  (cytosol)
   Genes: WP_052079754.1

50. 3-hydroxyacyl-CoA dehydrogenase (3-oxooctadecanoyl-CoA), peroxisomal, EC 1.1.1.35
   3-Oxooctadecanoyl-CoA + H+ + NADH <-> (S)-3-Hydroxyoctadecanoyl-CoA + NAD+  (cytosol)
   Genes: WP_037561320.1

51. 3-hydroxyacyl-CoA dehydrogenase (3-oxooctadecanoyl-CoA), EC 1.1.1.35
   (S)-3-Hydroxyoctadecanoyl-CoA + NAD+ -> 3-Oxooctadecanoyl-CoA + H+ + NADH  (cytosol)
   Genes: WP_052079754.1

Genes: WP_037560489.1, WP_037561434.1, WP_037564741.1, WP_037564744.1, WP_037565055.1, WP_037560361.1, WP_037562023.1, WP_037564747.1, WP_037564810.1, WP_037564814.1, WP_037560830.1, WP_037564765.1, WP_052079754.1, WP_081949743.1, WP_037561320.1, WP_037561432.1, WP_077067600.1, WP_052079783.1